Organism: Campylobacter hyointestinalis subsp. hyointestinalis. Proteins placed by automatic annotation (unreviewed entries).

Sub-pathway: glycine from L-serine
Step 1 of 1: glycine hydroxymethyltransferase (EC 2.1.2.1). Genes: glyA (ERS686654_00556, A0A0S4RJ61)
  (6R)-5,10-methylene-5,6,7,8-tetrahydrofolate + glycine + H2O = (6S)-5,6,7,8-tetrahydrofolate + L-serine [RHEA:15481]

Pathway: glycine biosynthesis (amino-acid biosynthesis) in Campylobacter hyointestinalis subsp. hyointestinalis.
